Cell wall organisation > hemicellulose > xyloglucan > biosynthesis
Oryza brachyantha, MapMan bin assignment (PLAZA 5.0)

Identifier: 21.2.1.1
Parent bin: Cell wall organisation > hemicellulose > xyloglucan
Child terms with annotated genes: Cell wall organisation > hemicellulose > xyloglucan > biosynthesis > 1,4-beta-glucan synthase (CSLC) (6); Cell wall organisation > hemicellulose > xyloglucan > biosynthesis > 1,6-alpha-xylosyltransferase (XXT) (3); Cell wall organisation > hemicellulose > xyloglucan > biosynthesis > 1,2-beta-galactosyltransferase (MUR3) (1); Cell wall organisation > hemicellulose > xyloglucan > biosynthesis > 1,2-alpha-fucosyltransferase (FUT) (19); Cell wall organisation > hemicellulose > xyloglucan > biosynthesis > galactosyltransferase (XLT2) (1)

Cell wall organisation > hemicellulose > xyloglucan > biosynthesis > 1,4-beta-glucan synthase (CSLC) (6):
OB01G41120, OB03G42630, OB05G30020, OB07G11400, OB08G17400, OB09G17640

Cell wall organisation > hemicellulose > xyloglucan > biosynthesis > 1,6-alpha-xylosyltransferase (XXT) (3):
LOC102703534, LOC102704673, LOC102716765

Cell wall organisation > hemicellulose > xyloglucan > biosynthesis > 1,2-beta-galactosyltransferase (MUR3) (1):
- OB03G13540

Cell wall organisation > hemicellulose > xyloglucan > biosynthesis > 1,2-alpha-fucosyltransferase (FUT) (19):
- OB02G40580
- OB04G21530
- LOC102714380 (galactoside 2-alpha-L-fucosyltransferase-like)
- OB06G16580
- OB02G40560
- OB06G16590
- OB06G16600
- OB02G20700
- OB09G19310
- OB04G21540
- LOC102715490 (fucosyltransferase 2-like)
- OB02G40550
- OB06G16620
- LOC102715769 (fucosyltransferase 2-like)
- OB06G16610
- LOC102721709 (galactoside 2-alpha-L-fucosyltransferase-like)
- OB08G19550
- OB02G20710
- OB06G16540

Cell wall organisation > hemicellulose > xyloglucan > biosynthesis > galactosyltransferase (XLT2) (1):
- LOC102707113 (xyloglucan galactosyltransferase XLT2)
